pyrimidine deoxyribonucleotides de novo biosynthesis II

Organism: Oryza barthii
Source: ObarthiiCyc enzyme list, placed on PMN pathways by enzyme name (computationally predicted pathway/genome database)

Steps:
1. formate + CTP + H+ => dCTP + CO2 + H2O (EC 1.1.98.6; RXN0-723)
   no enzyme is linked to this step in the database
2. H+ + H2O + dCTP => ammonium + dUTP (EC 3.5.4.13; DCTP-DEAM-RXN)
   no enzyme is linked to this step in the database
3. formate + UTP + H+ => dUTP + CO2 + H2O (EC 1.1.98.6; RXN0-724)
   no enzyme is linked to this step in the database
4. dUTP + H2O => H+ + dUMP + diphosphate (EC 3.6.1.23, 3.6.1.9; DUTP-PYROP-RXN)
   enzyme: dUTP diphosphatase, encoded by OBART03G28880
   follows step 2
5. a 5,10-methylenetetrahydrofolate + dUMP => dTMP + a 7,8-dihydrofolate (EC 2.1.1.45; THYMIDYLATESYN-RXN)
   enzyme: thymidylate synthase, encoded by OBART11G13600, OBART12G10980
6. ATP + dTMP => ADP + dTDP (EC 2.7.4.12, 2.7.4.13, 2.7.4.9; DTMPKI-RXN)
   enzyme: dTMP kinase, encoded by OBART05G04180, OBART01G13840, OBART07G23740
7. ATP + dTDP => ADP + dTTP (EC 2.7.4.6; DTDPKIN-RXN)
   no enzyme is linked to this step in the database

Genes (6): OBART03G28880, OBART11G13600, OBART12G10980, OBART05G04180, OBART01G13840, OBART07G23740

Identifier: PWY-7187
Pathway class: Pyrimidine Deoxyribonucleotide De Novo Biosynthesis
Part of: superpathway of pyrimidine deoxyribonucleotides de novo biosynthesis (E. coli)
Linked pathways: dCTP -> pyrimidine deoxyribonucleotides de novo biosynthesis I
Evidence in the reference record: experimental
